Mismatch repair - Psychrobacillus glaciei
KEGG pathway psyo03430
Organism: Psychrobacillus glaciei (Prokaryotes > Bacteria > Bacilli > Psychrobacillus)
Derived from the reference map by orthology, which does not show that the pathway is active here.
Class: Genetic Information Processing > Replication and repair

DNA mismatch repair (MMR) is a highly conserved biological pathway that plays a key role in maintaining genomic stability. MMR corrects DNA mismatches generated during DNA replication, thereby preventing mutations from becoming permanent in dividing cells. MMR also suppresses homologous recombination and was recently shown to play a role in DNA damage signaling. Defects in MMR are associated with genome-wide instability, predisposition to certain types of cancer including HNPCC, resistance to certain chemotherapeutic agents, and abnormalities in meiosis and sterility in mammalian systems. The Escherichia coli MMR pathway has been extensively studied and is well characterized. In E. coli, the mismatch-activated MutS-MutL-ATP complex licenses MutH to incise the nearest unmethylated GATC sequence. UvrD and an exonuclease generate a gap. This gap is filled by pol III and DNA ligase. The GATC sites are then methylated by Dam. Several human MMR proteins have been identified based on their homology to E. coli MMR proteins. These include human homologs of MutS and MutL. Although E. coli MutS and MutL proteins are homodimers, human MutS and MutL homologs are heterodimers. The role of hemimethylated dGATC sites as a signal for strand discrimination is not conserved from E. coli to human. Human MMR is presumed to be nick-directed in vivo, and is thought to discriminate daughter and template strands using a strand-specific nick.

Genes
mutS (PB01_07095): DNA mismatch repair protein MutS [K03555]
PB01_16980: endonuclease MutS2 [K07456]
PB01_12740: endonuclease MutS2 [K07456]
mutL (PB01_07100): DNA mismatch repair endonuclease MutL [K03572]
pcrA (PB01_16515): DNA helicase PcrA [K03657; EC 5.6.2.4]
PB01_10400: helicase [K03657; EC 5.6.2.4]
PB01_14300: DNA helicase UvrD [K03657; EC 5.6.2.4]
PB01_14395: ATP-dependent helicase [K03657; EC 5.6.2.4]
PB01_11530: exodeoxyribonuclease VII large subunit [K03601; EC 3.1.11.6]
xseB (PB01_11525): exodeoxyribonuclease VII small subunit [K03602; EC 3.1.11.6]
recJ (PB01_12245): single-stranded-DNA-specific exonuclease RecJ [K07462; EC 3.1.-.-]
ssb (PB01_03505): single-stranded DNA-binding protein [K03111]
ssb (PB01_20740): single-stranded DNA-binding protein [K03111]
PB01_20880: single-stranded DNA-binding protein [K03111]
PB01_13070: DNA polymerase III subunit alpha [K02337; EC 2.7.7.7]
PB01_06845: PolC-type DNA polymerase III [K03763; EC 2.7.7.7]
PB01_17205: DNA polymerase III subunit beta [K02338; EC 2.7.7.7]
PB01_18475: DNA polymerase III subunit beta [K02338; EC 2.7.7.7]
PB01_00010: DNA polymerase III subunit beta [K02338; EC 2.7.7.7]
PB01_00120: DNA polymerase III subunit gamma/tau [K02343; EC 2.7.7.7]
PB01_12025: DNA polymerase III subunit delta [K02340; EC 2.7.7.7]
PB01_00180: AAA family ATPase [K02341; EC 2.7.7.7]
PB01_02420: hypothetical protein [K02342; EC 2.7.7.7]
PB01_16510: NAD-dependent DNA ligase LigA [K01972; EC 6.5.1.2]
